A KEGG organism pathway
Organism: Bacillus cereus biovar anthracis CI (Prokaryotes > Bacteria > Bacilli > Bacillus)
Genes are placed on KEGG's reference pathway by orthology. The organism may not use every step.

Genes
  secDF (BACI_c43980): protein-export membrane protein, subunit D and subunit F [K12257]
  secE (BACI_c01210): preprotein translocase, SecE subunit [K03073]
  BACI_c51130: hypothetical membrane protein [K03075]
  secY1 (BACI_c01570): preprotein translocase SecY1 [K03076]
  secY2 (BACI_c26990): preprotein translocase SecY2 [K03076]
  BACI_c44030: preprotein translocase, YajC subunit [K03210]
  spoIIIJ1 (BACI_c50310): OxaA-like protein precursor [K03217]
  spoIIIJ2 (BACI_c54920): stage III sporulation protein J [K03217]
  BACI_c09230: preprotein translocase, SecA subunit [K03070; EC 7.4.2.8]
  secA (BACI_c51750): translocase [K03070; EC 7.4.2.8]
  BACI_c37990: recognition particle-docking protein [K03110]
  ftsY (BACI_c37970): signal recognition particle protein [K03106; EC 3.6.5.4]
  tatA (BACI_c21990): sec-independent protein translocase protein [K03116]
  tatC (BACI_c22000): sec-independent protein translocase [K03118]

This pathway is Bacterial secretion system - Bacillus cereus biovar anthracis CI.
KEGG pathway bal03070
Class: Environmental Information Processing > Membrane transport
